A KEGG organism pathway
Organism: Bifidobacterium dentium Bd1 (Prokaryotes > Bacteria > Actinomycetota > Bifidobacterium)
Genes are placed on KEGG's reference pathway by orthology. The organism may not use every step.

[Genes]
ddlA (BDP_0283): ddlA D-alanine--D-alanine ligase [K01921; EC 6.3.2.4]
alr (BDP_0678): alr Alanine racemase [K01775; EC 5.1.1.1]
murF (BDP_1546): murF UDP-N-acetylmuramoyl-tripeptide--D-alanyl-D-alanine ligase [K01929; EC 6.3.2.10]
murX (BDP_1545): murX Phospho-N-acetylmuramoyl-pentapeptide-transferase [K01000; EC 2.7.8.13]
murG (BDP_1542): murG UDP-N-acetylglucosamine--N-acetylmuramyl-(pentapeptide)pyrophosphoryl-undecaprenol N-acetylglucosamine transferase [K02563; EC 2.4.1.227]

Name of this pathway: Vancomycin resistance - Bifidobacterium dentium Bd1
KEGG pathway bde01502
Class: Human Diseases > Drug resistance: antimicrobial
